Organism: Triticum turgidum
Source: MapMan bin assignment (PLAZA 5.0)

Genes assigned to this bin (2):
- TRITD3Bv1G176170
- TRITD3Av1G193670

MapMan bin: Nucleotide metabolism > deoxynucleotides > catabolism > dCMP deaminase
Identifier: 6.3.3.1
Parent bin: Nucleotide metabolism > deoxynucleotides > catabolism
